Lipoprotein biosynthesis (N-acyl transfer) in Pelodictyon phaeoclathratiforme BU-1

Class: Protein modification. Proteins placed by automatic annotation (unreviewed entries).

Member: apolipoprotein N-acyltransferase (EC 2.3.1.269). Genes: lnt (Ppha_1060, B4SG30)
  N-terminal S-1,2-diacyl-sn-glyceryl-L-cysteinyl-[lipoprotein] + a glycerophospholipid = N-acyl-S-1,2-diacyl-sn-glyceryl-L-cysteinyl-[lipoprotein] + a 2-acyl-sn-glycero-3-phospholipid + H(+) [RHEA:48228]
